Organism: Sporosarcina globispora. Proteins placed by automatic annotation (unreviewed entries).

Sub-pathway: 5-aminolevulinate from L-glutamyl-tRNA(Glu)
Step 1 of 2: glutamyl-tRNA reductase (EC 1.2.1.70). Genes: hemA (AF332_08580, A0A0M0GAC2)
  (S)-4-amino-5-oxopentanoate + tRNA(Glu) + NADP(+) = L-glutamyl-tRNA(Glu) + NADPH + H(+) [RHEA:12344]
Step 2 of 2: glutamate-1-semialdehyde 2,1-aminomutase (EC 5.4.3.8). Genes: hemL (AF332_08605, A0A0M0GAC6), hemL (AF332_24675, A0A0M0GID2)
  (S)-4-amino-5-oxopentanoate = 5-aminolevulinate [RHEA:14265]

Sub-pathway: coproporphyrinogen-III from 5-aminolevulinate
Step 1 of 4: porphobilinogen synthase (EC 4.2.1.24). Genes: AF332_08600 (A0A0M0GAI6)
  2 5-aminolevulinate = porphobilinogen + 2 H2O + H(+) [RHEA:24064]
Step 3 of 4: uroporphyrinogen-III synthase (EC 4.2.1.75). Genes: AF332_08595 (A0A0M0GAP9)
  hydroxymethylbilane = uroporphyrinogen III + H2O [RHEA:18965]
Step 4 of 4: uroporphyrinogen decarboxylase (EC 4.1.1.37). Genes: hemE (AF332_23630, A0A0M0GJ54)
  uroporphyrinogen III + 4 H(+) = coproporphyrinogen III + 4 CO2 [RHEA:19865]

Pathway: protoporphyrin-IX biosynthesis (porphyrin-containing compound metabolism) in Sporosarcina globispora.
